FAD biosynthesis in Theropithecus gelada

Class: Cofactor biosynthesis. Proteins placed by automatic annotation (unreviewed entries).

Sub-pathway: FAD from FMN
Step 1 of 1: FAD synthase (EC 2.7.7.2). Genes: FLAD1 (A0A8D2FXD6)
  FMN + ATP + H(+) = FAD + diphosphate [RHEA:17237]
